NAD biosynthesis in Arachidicoccus soli KIS59-12

Genome GCF_003600625.1 (Bacteroidota); 7 of 9 orthologous groups present.

- NadB, Aspartate oxidase (COG0029; EC 1.4.3.16): D6B99_RS05000 (WP_119985698.1, 539 aa)
- NadA, Quinolinate synthase (COG0379; EC 2.5.1.72): D6B99_RS17010 (WP_119990641.1, 335 aa)
- NadC, Nicotinate-nucleotide pyrophosphorylase (COG0157; EC 2.4.2.19): D6B99_RS02610 (WP_119984802.1, 283 aa)
- NadD, Nicotinate mononucleotide adenylyltransferase (COG1057; EC 2.7.7.18): D6B99_RS16985 (WP_119991287.1, 191 aa)
- NadE, NAD+ synthase (COG0171; EC 6.3.1.5): D6B99_RS00005 (WP_119983843.1, 560 aa)
- PncC, Nicotinamide mononucleotide deamidase (COG1546; EC 3.5.1.42): D6B99_RS08075 (WP_119986820.1, 415 aa)
- NadR3, Ribosylnicotinamide kinase (COG3172; EC 2.7.1.22): D6B99_RS04105 (WP_240377669.1, 201 aa)
Not found in this genome: PncB (COG1488), NadR (COG1056)
